Predicted complex BAIAP2L1-DNAI1-ESPN-TSLIG3B
Organism: Homo sapiens
Complex Portal accession: CPX-10786

Components:
- ESPN (Espin, UniProt B1AK53)
- TSLIG3B (tRNA splicing ligase complex subunit 3B, UniProt Q52LJ0)
- BAIAP2L1 (BAR/IMD domain-containing adapter protein 2-like 1, UniProt Q9UHR4)
- DNAI1 (Dynein axonemal intermediate chain 1, UniProt Q9UI46)

hu.MAP: huMAP3_10616.1
Evidence: machine learning method evidence used in automatic assertion (ECO:0008004)